Cysteine and methionine metabolism - Pseudomonas tremae
KEGG pathway ptre00270
Organism: Pseudomonas tremae (Prokaryotes > Bacteria > other Gammaproteobacteria > Pseudomonas)
The steps and any description are KEGG's general ones. This genome's genes are matched to them by orthology.
Only part of this genome's gene assignments is listed here.
Class: Metabolism > Amino acid metabolism

[Cysteine biosynthesis, serine => cysteine (module M00021, complete in this genome)]
1) L-Serine <=> O-Acetyl-L-serine. L-Serine + Acetyl-CoA <=> O-Acetyl-L-serine + CoA (R00586, EC 2.3.1.30). Catalysed by serine O-acetyltransferase: cysE (I9H09_05940), I9H09_09380, I9H09_22480.
2) O-Acetyl-L-serine + Hydrogen sulfide => L-Cysteine. O-Acetyl-L-serine + Hydrogen sulfide <=> L-Cysteine + Acetate (R00897, EC 2.5.1.47). Catalysed by cysteine synthase: cysK (I9H09_16935).

[Methionine biosynthesis, aspartate => homoserine => methionine (module M00017, partly present)]
1) L-Aspartate => 4-Phospho-L-aspartate. ATP + L-Aspartate <=> ADP + 4-Phospho-L-aspartate (R00480, EC 2.7.2.4). Catalysed by aspartate kinase: I9H09_08115.
2) 4-Phospho-L-aspartate => L-Aspartate 4-semialdehyde. L-Aspartate 4-semialdehyde + Orthophosphate + NADP+ <=> 4-Phospho-L-aspartate + NADPH + H+ (R02291, EC 1.2.1.11). Catalysed by aspartate-semialdehyde dehydrogenase: asd (I9H09_15720).
3) L-Aspartate 4-semialdehyde <=> L-Homoserine. L-Homoserine + NAD+ <=> L-Aspartate 4-semialdehyde + NADH + H+ (R01773, EC 1.1.1.3). Catalysed by homoserine dehydrogenase: I9H09_06330. Alternatively: L-Homoserine + NADP+ <=> L-Aspartate 4-semialdehyde + NADPH + H+ (R01775, EC 1.1.1.3). Catalysed by homoserine dehydrogenase: I9H09_06330.
4) L-Homoserine <=> O-Succinyl-L-homoserine. Succinyl-CoA + L-Homoserine <=> CoA + O-Succinyl-L-homoserine (R01777, EC 2.3.1.46). Catalysed by homoserine O-acetyltransferase/O-succinyltransferase: I9H09_21865.
5) O-Succinyl-L-homoserine => L-Cystathionine. Reaction R03260.
6) From the product of step 3: L-Homoserine => O-Phospho-L-homoserine. Reaction R01771.
7) O-Phospho-L-homoserine => L-Cystathionine. Reaction R13363.
8) L-Cystathionine => L-Homocysteine. L-Cystathionine + H2O <=> L-Homocysteine + Ammonia + Pyruvate (R01286, EC 4.4.1.13). Catalysed by cysteine-S-conjugate beta-lyase: metC (I9H09_03780).
9) L-Homocysteine => L-Methionine. 5-Methyltetrahydrofolate + L-Homocysteine <=> Tetrahydrofolate + L-Methionine (R00946, EC 2.1.1.13). Catalysed by 5-methyltetrahydrofolate--homocysteine methyltransferase: metH (I9H09_13270).

[Further reactions]
- S-Adenosyl-L-methionine => S-Adenosylmethioninamine. S-Adenosyl-L-methionine + H+ <=> S-Adenosylmethioninamine + CO2 (R00178, EC 4.1.1.50). Catalysed by S-adenosylmethionine decarboxylase: speD (I9H09_02350).
- S-Adenosylmethioninamine => 5'-Methylthioadenosine. S-Adenosylmethioninamine + Putrescine <=> 5'-Methylthioadenosine + Spermidine (R01920, EC 2.5.1.16). Catalysed by spermidine synthase: speE (I9H09_09095).
- 5'-Methylthioadenosine => S-Methyl-5-thio-D-ribose 1-phosphate. 5'-Methylthioadenosine + Orthophosphate <=> Adenine + S-Methyl-5-thio-D-ribose 1-phosphate (R01402, EC 2.4.2.28). Catalysed by purine-nucleoside/S-methyl-5'-thioadenosine phosphorylase / adenosine deaminase: pgeF (I9H09_02665).
- S-Methyl-5-thio-D-ribose 1-phosphate <=> S-Methyl-5-thio-D-ribulose 1-phosphate (R04420, EC 5.3.1.23). Catalysed by methylthioribose-1-phosphate isomerase: mtnA (I9H09_07685).
- 2,3-Diketo-5-methylthiopentyl-1-phosphate => 1,2-Dihydroxy-5-(methylthio)pent-1-en-3-one. 2,3-Diketo-5-methylthiopentyl-1-phosphate + H2O <=> 1,2-Dihydroxy-5-(methylthio)pent-1-en-3-one + Orthophosphate (R07395, EC 3.1.3.77). Catalysed by enolase-phosphatase E1: mtnC (I9H09_09060).
- 4-Methylthio-2-oxobutanoic acid => L-Methionine. 4-Methylthio-2-oxobutanoic acid + L-Glutamate <=> L-Methionine + 2-Oxoglutarate (R07396, EC 2.6.1.57). Catalysed by aromatic-amino-acid transaminase: I9H09_15795, I9H09_24190.
- S-Adenosyl-L-methionine => S-Adenosyl-L-homocysteine. S-Adenosyl-L-methionine + DNA cytosine <=> S-Adenosyl-L-homocysteine + 5-Methylcytosine in DNA (R04858, EC 2.1.1.37). Catalysed by DNA (cytosine-5)-methyltransferase 1: I9H09_07270.
- L-Homoserine => O-Acetyl-L-homoserine. Acetyl-CoA + L-Homoserine <=> CoA + O-Acetyl-L-homoserine (R01776, EC 2.3.1.31). Catalysed by homoserine O-acetyltransferase/O-succinyltransferase: I9H09_21865.
- (S)-2-Aminobutanoate => gamma-L-Glutamyl-L-2-aminobutyrate. ATP + L-Glutamate + (S)-2-Aminobutanoate <=> ADP + Orthophosphate + gamma-L-Glutamyl-L-2-aminobutyrate (R10993, EC 6.3.2.2). Catalysed by glutamate---cysteine ligase: I9H09_01695.
- L-Cysteine <=> Pyruvate. L-Cysteine + H2O <=> Hydrogen sulfide + Pyruvate + Ammonia (R00782, EC 4.4.1.13). Catalysed by cysteine-S-conjugate beta-lyase: metC.
- Mercaptopyruvate => Pyruvate. Mercaptopyruvate + Thioredoxin <=> Hydrogen sulfide + Pyruvate + Thioredoxin disulfide (R03105, EC 2.8.1.2). Catalysed by thiosulfate/3-mercaptopyruvate sulfurtransferase: I9H09_23240.
- D-Cysteine => Pyruvate. D-Cysteine + H2O <=> Hydrogen sulfide + Ammonia + Pyruvate (R01874, EC 4.4.1.15). Catalysed by D-cysteine desulfhydrase: I9H09_22485.
- L-Cystine => Thiocysteine. L-Cystine + H2O <=> Pyruvate + Ammonia + Thiocysteine (R02408, EC 4.4.1.13). Catalysed by cysteine-S-conjugate beta-lyase: metC.
- L-Serine => Dehydroalanine. L-Serine <=> Dehydroalanine + H2O (R00590, EC 4.3.1.17). Catalysed by L-serine dehydratase: I9H09_08320.
- O-Phospho-L-serine <=> 3-Phosphonooxypyruvate. O-Phospho-L-serine + 2-Oxoglutarate <=> 3-Phosphonooxypyruvate + L-Glutamate (R04173, EC 2.6.1.52). Catalysed by phosphoserine aminotransferase: serC (I9H09_07695).
- 3-Phosphonooxypyruvate <=> 3-Phospho-D-glycerate. 3-Phospho-D-glycerate + NAD+ <=> 3-Phosphonooxypyruvate + NADH + H+ (R01513, EC 1.1.1.95). Catalysed by D-3-phosphoglycerate dehydrogenase / 2-oxoglutarate reductase: I9H09_08200, I9H09_18130.
- O-Phospho-L-serine => L-Cysteine. O-Phospho-L-serine + Hydrogen sulfide <=> L-Cysteine + Orthophosphate (R07274, EC 2.5.1.47). Catalysed by cysteine synthase: cysK.
- O-Acetyl-L-serine => S-Sulfo-L-cysteine. O-Acetyl-L-serine + Thiosulfate <=> S-Sulfo-L-cysteine + Acetate (R03132, EC 2.5.1.144). Catalysed by S-sulfo-L-cysteine synthase (O-acetyl-L-serine-dependent): cysM (I9H09_07440).

[Modules complete in this genome]
- Cysteine biosynthesis, serine => cysteine (M00021)
- Methionine salvage pathway (M00034)
